Chromatin organisation > nucleosome remodeling > other chromatin remodeling activities > Rad54-like group > chromatin remodeling factor (ATRX)
Beta vulgaris, MapMan bin assignment (PLAZA 5.0)

Identifier: 12.4.8.1.2
Parent bin: Chromatin organisation > nucleosome remodeling > other chromatin remodeling activities > Rad54-like group

Genes assigned to this bin (1):
- EL10Ac4g09754
